Protein biosynthesis > organelle machinery > plastidial ribosome biogenesis > small ribosomal subunit proteome > component uS3c
Beta vulgaris subsp. vulgaris, MapMan bin assignment (MapMan store resource 534)

Identifier: 17.6.2.3.3
Parent bin: Protein biosynthesis > organelle machinery > plastidial ribosome biogenesis > small ribosomal subunit proteome

Genes assigned to this bin (2):
- alg63327.1
- bv4_093650_iyaw
